A KEGG organism pathway
Organism: Equus przewalskii (Przewalski's horse) (Eukaryotes > Animals > Mammals > Perissodactyla)
Genes are placed on KEGG's reference pathway by orthology. The organism may not use every step.

Reaction sequence 1
(1) Lactosylceramide => Lc3Cer. UDP-N-acetyl-D-glucosamine + Lactosylceramide <=> UDP + Lc3Cer (R05971, EC 2.4.1.206). Catalysed by beta-1,3-N-acetylglucosaminyltransferase 5: B3GNT5 (103558196).
(2) Lc3Cer => Lc4Cer. UDP-D-galactose + Lc3Cer <=> UDP + Lc4Cer (R06006, EC 2.4.1.86). Catalysed by beta-1,3-galactosyltransferase 5: B3GALT5 (103562951); beta-1,3-galactosyltransferase 1: B3GALT1 (103567756); beta-1,3-galactosyltransferase 2: B3GALT2 (103565943).

Further reactions
- Lc3Cer => Paragloboside. UDP-D-galactose + Lc3Cer <=> UDP + Paragloboside (R05977, EC 2.4.1.275, 2.4.1.-). Catalysed by beta-1,4-galactosyltransferase 1: B4GALT1 (103555031); beta-1,4-galactosyltransferase 2: B4GALT2 (103548278); beta-1,4-galactosyltransferase 3: B4GALT3 (103559988), 103540622; beta-1,4-galactosyltransferase 4: B4GALT4 (103547412).
- Lc4Cer => 3'-isoLM1. CMP-N-acetylneuraminate + Lc4Cer <=> CMP + 3'-isoLM1 (R06153, EC 2.4.3.6). Catalysed by N-acetyllactosaminide alpha-2,3-sialyltransferase (sialyltransferase 6): ST3GAL3 (103567339); beta-galactoside alpha-2,3-sialyltransferase (sialyltransferase 4C): ST3GAL4 (103549021).
- Lc4Cer => IV2Fuc-Lc4Cer. GDP-L-fucose + Lc4Cer <=> GDP + IV2Fuc-Lc4Cer (R06156, EC 2.4.1.69). Catalysed by galactoside 2-L-fucosyltransferase 1/2: FUT1 (103553324), FUT2 (103553326), 103544534.
- IV2Fuc-Lc4Cer => Type IA glycolipid. UDP-N-acetyl-D-galactosamine + IV2Fuc-Lc4Cer <=> UDP + Type IA glycolipid (R06167, EC 2.4.1.40). Catalysed by histo-blood group ABO system transferase: 103542251, 103547710, ABO (103565343), 103542252.
- IV2Fuc-Lc4Cer => Type IB glycolipid. UDP-D-galactose + IV2Fuc-Lc4Cer <=> UDP + Type IB glycolipid (R06168, EC 2.4.1.37). Catalysed by histo-blood group ABO system transferase: 103542251, 103547710, ABO, 103542252.
- Lc4Cer => (Gal)3 (Glc)1 (GlcNAc)1 (Cer)1. UDP-D-galactose + Lc4Cer <=> UDP + G00038 (R06169, EC 2.4.1.87). Catalysed by N-acetyllactosaminide 3-alpha-galactosyltransferase: GGTA1 (103555510).
- (Gal)3 (Glc)1 (GlcNAc)1 (Cer)1 => Type IB glycolipid. GDP-L-fucose + G00038 <=> GDP + Type IB glycolipid (R06170, EC 2.4.1.69). Catalysed by galactoside 2-L-fucosyltransferase 1/2: FUT1, FUT2, 103544534.
- Paragloboside => nLc5Cer. UDP-N-acetyl-D-glucosamine + Paragloboside <=> UDP + nLc5Cer (R05975, EC 2.4.1.149). Catalysed by N-acetyllactosaminide beta-1,3-N-acetylglucosaminyltransferase: B3GNT2 (103566217); beta-1,3-N-acetylglucosaminyltransferase 3: B3GNT3 (103542315); beta-1,3-N-acetylglucosaminyltransferase 4: B3GNT4 (103541201).
- nLc5Cer => nLc6Cer. UDP-D-galactose + nLc5Cer <=> UDP + nLc6Cer (R06033, EC 2.4.1.-). Catalysed by beta-1,4-galactosyltransferase 1: B4GALT1; beta-1,4-galactosyltransferase 3: B4GALT3, 103540622; beta-1,4-galactosyltransferase 4: B4GALT4.
- nLc6Cer => nLc7Cer. UDP-N-acetyl-D-glucosamine + nLc6Cer <=> UDP + nLc7Cer (R05974, EC 2.4.1.149). Catalysed by N-acetyllactosaminide beta-1,3-N-acetylglucosaminyltransferase: B3GNT2; beta-1,3-N-acetylglucosaminyltransferase 3: B3GNT3.
- nLc6Cer => VI2Fuc-nLc6. GDP-L-fucose + nLc6Cer <=> GDP + VI2Fuc-nLc6 (R06035, EC 2.4.1.69). Catalysed by galactoside 2-L-fucosyltransferase 1/2: FUT1, FUT2, 103544534.
- VI2Fuc-nLc6 => (Gal)3 (Glc)1 (GlcNAc)2 (LFuc)2 (Cer)1. GDP-L-fucose + VI2Fuc-nLc6 <=> GDP + G00081 (R06076, EC 2.4.1.152). Catalysed by 4-galactosyl-N-acetylglucosaminide 3-alpha-L-fucosyltransferase: FUT9 (103548330); galactoside alpha-1,3-fucosyltransferase 4: FUT4 (103546875).
- (Gal)3 (Glc)1 (GlcNAc)2 (LFuc)2 (Cer)1 => Trifucosyl Lewis y. GDP-L-fucose + G00081 <=> GDP + Trifucosyl Lewis y (R06227, EC 2.4.1.152, 2.4.1.-). Catalysed by 4-galactosyl-N-acetylglucosaminide 3-alpha-L-fucosyltransferase: FUT9; galactoside alpha-1,3-fucosyltransferase 4: FUT4.
- VI2Fuc-nLc6 => (Gal)4 (Glc)1 (GlcNAc)2 (LFuc)1 (Cer)1. UDP-D-galactose + VI2Fuc-nLc6 <=> UDP + G00083 (R06190, EC 2.4.1.37). Catalysed by histo-blood group ABO system transferase: 103542251, 103547710, ABO, 103542252.
- VI2Fuc-nLc6 => (Gal)3 (GalNAc)1 (Glc)1 (GlcNAc)2 (LFuc)1 (Cer)1. UDP-N-acetyl-D-galactosamine + VI2Fuc-nLc6 <=> UDP + G00072 (R06193, EC 2.4.1.40). Catalysed by histo-blood group ABO system transferase: 103542251, 103547710, ABO, 103542252.
- nLc6Cer => VI3NeuAc-nLc6Cer. CMP-N-acetylneuraminate + nLc6Cer <=> CMP + VI3NeuAc-nLc6Cer (R06037, EC 2.4.3.6). Catalysed by N-acetyllactosaminide alpha-2,3-sialyltransferase (sialyltransferase 10): ST3GAL6 (103561946).
- nLc6Cer => V3Fuc-nLc6Cer. GDP-L-fucose + nLc6Cer <=> GDP + V3Fuc-nLc6Cer (R06038, EC 2.4.1.152, 2.4.1.-). Catalysed by 4-galactosyl-N-acetylglucosaminide 3-alpha-L-fucosyltransferase: FUT9; galactoside alpha-1,3-fucosyltransferase 4: FUT4.
- V3Fuc-nLc6Cer => V3Fuc,III3Fuc-nLc6Cer. GDP-L-fucose + V3Fuc-nLc6Cer <=> GDP + V3Fuc,III3Fuc-nLc6Cer (R06221, EC 2.4.1.152, 2.4.1.-). Catalysed by 4-galactosyl-N-acetylglucosaminide 3-alpha-L-fucosyltransferase: FUT9; galactoside alpha-1,3-fucosyltransferase 4: FUT4.
- nLc6Cer => (Gal)3 (Glc)1 (GlcNAc)3 (Cer)1. UDP-N-acetyl-D-glucosamine + nLc6Cer <=> UDP + G00077 (R06189, EC 2.4.1.150). Catalysed by N-acetyllactosaminide beta-1,6-N-acetylglucosaminyltransferase: 103559596, GCNT2 (103559598).
- nLc6Cer => III3Fuc-nLc6Cer. GDP-L-fucose + nLc6Cer <=> GDP + III3Fuc-nLc6Cer (R06230, EC 2.4.1.152, 2.4.1.-). Catalysed by 4-galactosyl-N-acetylglucosaminide 3-alpha-L-fucosyltransferase: FUT9; galactoside alpha-1,3-fucosyltransferase 4: FUT4.
- Paragloboside => IV3Gala-nLc4-Cer. UDP-D-galactose + Paragloboside <=> UDP + IV3Gala-nLc4-Cer (R05978, EC 2.4.1.87). Catalysed by N-acetyllactosaminide 3-alpha-galactosyltransferase: GGTA1.
- IV3Gala-nLc4-Cer => Type II B antigen. GDP-L-fucose + IV3Gala-nLc4-Cer <=> GDP + Type II B antigen (R06027, EC 2.4.1.-). Catalysed by galactoside 2-L-fucosyltransferase 1/2: FUT1, FUT2, 103544534.
- Paragloboside => IV2Fuc-nLc4Cer. GDP-L-fucose + Paragloboside <=> GDP + IV2Fuc-nLc4Cer (R06024, EC 2.4.1.69). Catalysed by galactoside 2-L-fucosyltransferase 1/2: FUT1, FUT2, 103544534.
- IV2Fuc-nLc4Cer => Type II B antigen. UDP-D-galactose + IV2Fuc-nLc4Cer <=> UDP + Type II B antigen (R06029, EC 2.4.1.37). Catalysed by histo-blood group ABO system transferase: 103542251, 103547710, ABO, 103542252.
- IV2Fuc-nLc4Cer => III3,IV2Fuc-nLc4Cer. GDP-L-fucose + IV2Fuc-nLc4Cer <=> GDP + III3,IV2Fuc-nLc4Cer (R06095, EC 2.4.1.152, 2.4.1.-). Catalysed by 4-galactosyl-N-acetylglucosaminide 3-alpha-L-fucosyltransferase: FUT9; galactoside alpha-1,3-fucosyltransferase 4: FUT4.
- IV2Fuc-nLc4Cer => Type II A antigen. UDP-N-acetyl-D-galactosamine + IV2Fuc-nLc4Cer <=> UDP + Type II A antigen (R06187, EC 2.4.1.40). Catalysed by histo-blood group ABO system transferase: 103542251, 103547710, ABO, 103542252.
- Paragloboside => III3Fuc-nLc4Cer. GDP-L-fucose + Paragloboside <=> GDP + III3Fuc-nLc4Cer (R06025, EC 2.4.1.152, 2.4.1.-). Catalysed by 4-galactosyl-N-acetylglucosaminide 3-alpha-L-fucosyltransferase: FUT9; galactoside alpha-1,3-fucosyltransferase 4: FUT4.
- Paragloboside => Sialyl-3-paragloboside. CMP-N-acetylneuraminate + Paragloboside <=> CMP + Sialyl-3-paragloboside (R06026, EC 2.4.3.6). Catalysed by N-acetyllactosaminide alpha-2,3-sialyltransferase (sialyltransferase 10): ST3GAL6.
- Sialyl-3-paragloboside => 3',8'-LD1. CMP-N-acetylneuraminate + Sialyl-3-paragloboside <=> CMP + 3',8'-LD1 (R06032, EC 2.4.3.8). Catalysed by alpha-N-acetylneuraminate alpha-2,8-sialyltransferase (sialyltransferase 8A): ST8SIA1 (103554941).
- Sialyl-3-paragloboside => IV3NeuAc,III3Fuc-nLc4Cer. GDP-L-fucose + Sialyl-3-paragloboside <=> GDP + IV3NeuAc,III3Fuc-nLc4Cer (R06075, EC 2.4.1.-). Catalysed by galactoside alpha-1,3-fucosyltransferase 4: FUT4; galactoside alpha-1,3-fucosyltransferase 7: FUT7 (103568008).
- Paragloboside => IV4Gala-nLc4-Cer. UDP-D-galactose + Paragloboside <=> UDP + IV4Gala-nLc4-Cer (R11375, EC 2.4.1.228). Catalysed by lactosylceramide 4-alpha-galactosyltransferase: A4GALT (103560176).
- Paragloboside => PX2. UDP-N-acetyl-D-galactosamine + Paragloboside <=> UDP + PX2 (R11378, EC 2.4.1.79). Catalysed by galactosylgalactosylglucosylceramide beta-D-acetylgalactosaminyltransferase: B3GALNT1 (103556050).
- Gal-TypeIIA glycolipid => Type IIIH glycolipid. GDP-L-fucose + Gal-TypeIIA glycolipid <=> GDP + Type IIIH glycolipid (R06031, EC 2.4.1.69). Catalysed by galactoside 2-L-fucosyltransferase 1/2: FUT1, FUT2, 103544534.
- Type IIIH glycolipid => Type IIIA glycolipid. UDP-N-acetyl-D-galactosamine + Type IIIH glycolipid <=> UDP + Type IIIA glycolipid (R06197, EC 2.4.1.40). Catalysed by histo-blood group ABO system transferase: 103542251, 103547710, ABO, 103542252.
- nLc8Cer => (Gal)4 (Glc)1 (GlcNAc)3 (LFuc)1 (Cer)1. GDP-L-fucose + nLc8Cer <=> GDP + G00084 (R06039, EC 2.4.1.152, 2.4.1.-). Catalysed by 4-galactosyl-N-acetylglucosaminide 3-alpha-L-fucosyltransferase: FUT9; galactoside alpha-1,3-fucosyltransferase 4: FUT4.
- (Gal)4 (Glc)1 (GlcNAc)3 (LFuc)1 (Cer)1 => (Gal)4 (Glc)1 (GlcNAc)3 (LFuc)2 (Cer)1. GDP-L-fucose + G00084 <=> GDP + G00085 (R06222, EC 2.4.1.152, 2.4.1.-). Catalysed by 4-galactosyl-N-acetylglucosaminide 3-alpha-L-fucosyltransferase: FUT9; galactoside alpha-1,3-fucosyltransferase 4: FUT4.
- (Gal)4 (Glc)1 (GlcNAc)3 (LFuc)2 (Cer)1 => (Gal)4 (Glc)1 (GlcNAc)3 (LFuc)3 (Cer)1. GDP-L-fucose + G00085 <=> GDP + G00086 (R06224, EC 2.4.1.152, 2.4.1.-). Catalysed by 4-galactosyl-N-acetylglucosaminide 3-alpha-L-fucosyltransferase: FUT9; galactoside alpha-1,3-fucosyltransferase 4: FUT4.
- (Gal)4 (GalNAc)1 (Glc)1 (GlcNAc)2 (LFuc)1 (Cer)1 => (Gal)4 (GalNAc)1 (Glc)1 (GlcNAc)2 (LFuc)2 (Cer)1. GDP-L-fucose + G00073 <=> GDP + G00074 (R06041, EC 2.4.1.69). Catalysed by galactoside 2-L-fucosyltransferase 1/2: FUT1, FUT2, 103544534.
- (Gal)4 (GalNAc)1 (Glc)1 (GlcNAc)2 (LFuc)2 (Cer)1 => Type IIIAb. UDP-N-acetyl-D-galactosamine + G00074 <=> UDP + Type IIIAb (R06191, EC 2.4.1.40). Catalysed by histo-blood group ABO system transferase: 103542251, 103547710, ABO, 103542252.
- GDP-L-fucose + iso-nLc8Cer <=> GDP + Monofucosyllactoisooctaosylceramide (R06085, EC 2.4.1.69). Catalysed by galactoside 2-L-fucosyltransferase 1/2: FUT1, FUT2, 103544534.
- GDP-L-fucose + Monofucosyllactoisooctaosylceramide <=> GDP + G00079 (R06086, EC 2.4.1.69). Catalysed by galactoside 2-L-fucosyltransferase 1/2: FUT1, FUT2, 103544534.
- GDP-L-fucose + iso-nLc8Cer <=> GDP + Monofucosyllactoisooctaosylceramide (R06089, EC 2.4.1.69). Catalysed by galactoside 2-L-fucosyltransferase 1/2: FUT1, FUT2, 103544534.
- GDP-L-fucose + Monofucosyllactoisooctaosylceramide <=> GDP + G00079 (R06090, EC 2.4.1.69). Catalysed by galactoside 2-L-fucosyltransferase 1/2: FUT1, FUT2, 103544534.

This pathway is Glycosphingolipid biosynthesis - lacto and neolacto series - Equus przewalskii (Przewalski's horse).
KEGG pathway epz00601
Class: Metabolism > Glycan biosynthesis and metabolism

Modules complete in this genome
- Glycosphingolipid biosynthesis, lacto-series, LacCer => Lc4Cer (M00070)
- Glycosphingolipid biosynthesis, neolacto-series, LacCer => nLc4Cer (M00071)
